16bestgem Ectocarpus crouaniorum 2c MALE: dipicolinate biosynthesis
Organism: Ectocarpus crouaniorum
3 reactions and 11 genes.

1. L-Aspartate-4-semialdehyde:NADP+ oxidoreductase (phosphorylating) (ASPARTATE-SEMIALDEHYDE-DEHYDROGENASE-RXN)
   L-aspartate 4-semialdehyde + phosphate + NADP+ ⇌ L-aspartyl-4-phosphate + NADPH + H+  (cytosol)
   Genes: E_crouaniorum_2c_M_contig60_15784_1

2. ATP:L-aspartate 4-phosphotransferase (ASPARTATEKIN-RXN)
   L-aspartate + ATP → L-aspartyl-4-phosphate + ADP  (cytosol)
   Genes: (E_crouaniorum_2c_M_contig18_4156_1 and E_crouaniorum_2c_M_contig5_14141_1) or (E_crouaniorum_2c_M_contig5_13772_1) or (E_crouaniorum_2c_M_contig8_16875_1) or (E_crouaniorum_2c_M_contig1_35_1) or (E_crouaniorum_2c_M_contig201_6044_1) or (E_crouaniorum_2c_M_contig1_34_1 and E_crouaniorum_2c_M_contig1_35_1)

3. L-Aspartate-4-semialdehyde hydro-lyase (adding pyruvate and (DIHYDRODIPICSYN-RXN)
   pyruvate + L-aspartate 4-semialdehyde → (2S,4S)-4-hydroxy-2,3,4,5-tetrahydrodipicolinate + H2O + H+  (cytosol)
   Genes: (E_crouaniorum_2c_M_contig6_15602_1) or (E_crouaniorum_2c_M_contig28_8332_1) or (E_crouaniorum_2c_M_contig48_13505_1)

Genes: E_crouaniorum_2c_M_contig60_15784_1, E_crouaniorum_2c_M_contig18_4156_1, E_crouaniorum_2c_M_contig5_14141_1, E_crouaniorum_2c_M_contig5_13772_1, E_crouaniorum_2c_M_contig8_16875_1, E_crouaniorum_2c_M_contig1_35_1, E_crouaniorum_2c_M_contig201_6044_1, E_crouaniorum_2c_M_contig1_34_1, E_crouaniorum_2c_M_contig6_15602_1, E_crouaniorum_2c_M_contig28_8332_1, E_crouaniorum_2c_M_contig48_13505_1